Butanoate metabolism - Thermoplasma acidophilum
KEGG pathway tac00650
Organism: Thermoplasma acidophilum (Prokaryotes > Archaea > Thermoplasmatota > Thermoplasma)
Derived from the reference map by orthology, which does not show that the pathway is active here.
Class: Metabolism > Carbohydrate metabolism

Reactions
- Acetyl-CoA <=> Acetoacetyl-CoA. 2 Acetyl-CoA <=> CoA + Acetoacetyl-CoA (R00238, EC 2.3.1.9). Catalysed by acetyl-CoA C-acetyltransferase: Ta0030, Ta0351, Ta0582, Ta1456.
- Acetoacetyl-CoA + Acetyl-CoA => (S)-3-Hydroxy-3-methylglutaryl-CoA. (S)-3-Hydroxy-3-methylglutaryl-CoA + CoA <=> Acetyl-CoA + H2O + Acetoacetyl-CoA (R01978, EC 2.3.3.10). Catalysed by hydroxymethylglutaryl-CoA synthase: Ta1455.
- 4-Aminobutanoate <=> Succinate semialdehyde. 4-Aminobutanoate + 2-Oxoglutarate <=> Succinate semialdehyde + L-Glutamate (R01648, EC 2.6.1.19). Catalysed by 4-aminobutyrate aminotransferase: Ta0068.
- Succinate <=> Fumarate. Quinone + Succinate <=> Hydroquinone + Fumarate (R02164, EC 1.3.5.1). Catalysed by succinate dehydrogenase flavoprotein subunit: Ta1001; succinate dehydrogenase iron-sulfur subunit: Ta1002; succinate dehydrogenase cytochrome b subunit: Ta1003; succinate dehydrogenase membrane anchor subunit: Ta1004.
- Pyruvate => (S)-2-Acetolactate. (S)-2-Acetolactate + CO2 <=> 2 Pyruvate (R00226, EC 2.2.1.6). Catalysed by acetolactate synthase I/II/III large subunit: Ta0691.
- Pyruvate => Acetyl-CoA. 2 Reduced ferredoxin + Acetyl-CoA + CO2 + 2 H+ <=> 2 Oxidized ferredoxin + Pyruvate + CoA (R01196, EC 1.2.7.1, 1.2.7.11). Catalysed by 2-oxoglutarate/2-oxoacid ferredoxin oxidoreductase subunit alpha: Ta0259, Ta0773; 2-oxoglutarate/2-oxoacid ferredoxin oxidoreductase subunit beta: Ta0260, Ta0772; 2-oxoisovalerate/pyruvate ferredoxin oxidoreductase gamma subunit: Ta0626.
- (S)-3-Hydroxybutanoyl-CoA <=> Acetoacetyl-CoA. (S)-3-Hydroxybutanoyl-CoA + NADP+ <=> Acetoacetyl-CoA + NADPH + H+ (R01976, EC 1.1.1.157). Catalysed by 3-hydroxybutyryl-CoA dehydrogenase: Ta0476, Ta0947.
